UMP biosynthesis via de novo pathway in Photobacterium carnosum

Class: Pyrimidine metabolism. Proteins placed by automatic annotation (unreviewed entries).

Sub-pathway: (S)-dihydroorotate from bicarbonate
Step 1 of 3: carbamoyl-phosphate synthase (glutamine-hydrolyzing) (EC 6.3.5.5); glutaminase (EC 3.5.1.2). Genes: carA (CIK00_07365, A0A2N4UU14)
  hydrogencarbonate + L-glutamine + 2 ATP + H2O = carbamoyl phosphate + L-glutamate + 2 ADP + phosphate + 2 H(+) [RHEA:18633]
  L-glutamine + H2O = L-glutamate + NH4(+) [RHEA:15889]
Step 1 of 3: carbamoyl-phosphate synthase (glutamine-hydrolyzing) (EC 6.3.5.5); carbamoyl-phosphate synthase (ammonia) (EC 6.3.4.16). Genes: carB (CIK00_07360, A0A2N4UU26)
  hydrogencarbonate + L-glutamine + 2 ATP + H2O = carbamoyl phosphate + L-glutamate + 2 ADP + phosphate + 2 H(+) [RHEA:18633]
  hydrogencarbonate + NH4(+) + 2 ATP = carbamoyl phosphate + 2 ADP + phosphate + 2 H(+) [RHEA:18029]
Step 2 of 3: aspartate carbamoyltransferase (EC 2.1.3.2). Genes: pyrB (CIK00_12865, A0A2N4UR78)
  carbamoyl phosphate + L-aspartate = N-carbamoyl-L-aspartate + phosphate + H(+) [RHEA:20013]
Step 3 of 3: dihydroorotase (EC 3.5.2.3). Genes: pyrC (CIK00_00750, A0A2N4UX13)
  (S)-dihydroorotate + H2O = N-carbamoyl-L-aspartate + H(+) [RHEA:24296]

Sub-pathway: orotate from (S)-dihydroorotate (quinone route)
Step 1 of 1: dihydroorotate dehydrogenase (quinone) (EC 1.3.5.2). Genes: pyrD (CIK00_07820, A0A2N4UTH0)
  (S)-dihydroorotate + a quinone = orotate + a quinol [RHEA:30187]

Sub-pathway: UMP from orotate
Step 1 of 2: orotate phosphoribosyltransferase (EC 2.4.2.10). Genes: pyrE (CIK00_06685, A0A2N4UUM0)
  orotidine 5'-phosphate + diphosphate = orotate + 5-phospho-alpha-D-ribose 1-diphosphate [RHEA:10380]
Step 2 of 2: orotidine-5'-phosphate decarboxylase (EC 4.1.1.23). Genes: pyrF (CIK00_00935, A0A2N4UX44)
  orotidine 5'-phosphate + H(+) = UMP + CO2 [RHEA:11596]
